A KEGG organism pathway
Organism: Bacillus aquiflavi (Prokaryotes > Bacteria > Bacilli > Bacillus)
Derived from the reference map by orthology, which does not show that the pathway is active here.
Only part of this genome's gene assignments is listed here.

Reaction sequence 1:
1) L-Glutamyl-tRNA(Glu) => (S)-4-Amino-5-oxopentanoate. L-Glutamyl-tRNA(Glu) + NADPH + H+ <=> (S)-4-Amino-5-oxopentanoate + tRNA(Glu) + NADP+ (R04109, EC 1.2.1.70). Catalysed by glutamyl-tRNA reductase: hemA (K6959_12095).
2) (S)-4-Amino-5-oxopentanoate => 5-Aminolevulinate. 5-Aminolevulinate <=> (S)-4-Amino-5-oxopentanoate (R02272, EC 5.4.3.8). Catalysed by glutamate-1-semialdehyde 2,1-aminomutase: K6959_02650, hemL (K6959_12070).
3) 5-Aminolevulinate => Porphobilinogen. 2 5-Aminolevulinate <=> Porphobilinogen + 2 H2O (R00036, EC 4.2.1.24). Catalysed by porphobilinogen synthase: hemB (K6959_12075).
4) Porphobilinogen => Hydroxymethylbilane. 4 Porphobilinogen + H2O <=> Hydroxymethylbilane + 4 Ammonia (R00084, EC 2.5.1.61). Catalysed by hydroxymethylbilane synthase: hemC (K6959_12085).
5) Hydroxymethylbilane => Uroporphyrinogen III. Hydroxymethylbilane <=> Uroporphyrinogen III + H2O (R03165, EC 4.2.1.75). Catalysed by uroporphyrinogen-III synthase: K6959_12080.
6) Uroporphyrinogen III => Coproporphyrinogen III. Uroporphyrinogen III <=> Coproporphyrinogen III + 4 CO2 (R03197, EC 4.1.1.37). Catalysed by uroporphyrinogen decarboxylase: hemE (K6959_03520).
7) Coproporphyrinogen III => Coproporphyrin III. Coproporphyrinogen III + 3 Oxygen <=> Coproporphyrin III + 3 Hydrogen peroxide (R04178, EC 1.3.3.15). Catalysed by protoporphyrinogen/coproporphyrinogen III oxidase: hemY (K6959_03530).
8) Coproporphyrin III => Fe-coproporphyrin III. Fe-coproporphyrin III + 2 H+ <=> Coproporphyrin III + Fe2+ (R11329, EC 4.99.1.9). Catalysed by protoporphyrin/coproporphyrin ferrochelatase: hemH (K6959_03525).
9) Fe-coproporphyrin III => Heme. Fe-coproporphyrin III + 2 Hydrogen peroxide <=> Heme + 2 CO2 + 4 H2O (R11522, EC 1.3.98.5). Catalysed by hydrogen peroxide-dependent heme synthase: K6959_15445.

Reaction sequence 2 (genes listed for only part of it):
1) L-Glutamate => L-Glutamyl-tRNA(Glu). Reaction R05578.
2) L-Glutamyl-tRNA(Glu) => (S)-4-Amino-5-oxopentanoate. Reaction R04109 (hemA), as in step 1 of reaction sequence 1.
3) (S)-4-Amino-5-oxopentanoate => 5-Aminolevulinate. Reaction R02272 (K6959_02650, hemL), as in step 2 of reaction sequence 1.
4) 5-Aminolevulinate => Porphobilinogen. Reaction R00036 (hemB), as in step 3 of reaction sequence 1.
5) Porphobilinogen => Hydroxymethylbilane. Reaction R00084 (hemC), as in step 4 of reaction sequence 1.
6) Hydroxymethylbilane => Uroporphyrinogen III. Reaction R03165 (K6959_12080), as in step 5 of reaction sequence 1.
7) Uroporphyrinogen III => Coproporphyrinogen III. Reaction R03197 (hemE), as in step 6 of reaction sequence 1.
8) Coproporphyrinogen III => Protoporphyrinogen IX. Coproporphyrinogen III + 2 S-Adenosyl-L-methionine <=> Protoporphyrinogen IX + 2 CO2 + 2 L-Methionine + 2 5'-Deoxyadenosine (R06895, EC 1.3.98.3). Catalysed by oxygen-independent coproporphyrinogen III oxidase: K6959_03340, hemW (K6959_11315).
9) Protoporphyrinogen IX => Protoporphyrin. Protoporphyrinogen IX + 3 Oxygen <=> Protoporphyrin + 3 Hydrogen peroxide (R03222, EC 1.3.3.4). Catalysed by protoporphyrinogen/coproporphyrinogen III oxidase: hemY.
10) Protoporphyrin => Heme. Protoporphyrin + Fe2+ <=> Heme + 2 H+ (R00310, EC 4.98.1.1). Catalysed by protoporphyrin/coproporphyrin ferrochelatase: hemH.

Reaction sequence 3 (genes listed for only part of it):
1) Cob(II)yrinate a,c diamide => Adenosyl cobyrinate a,c diamide. 2 ATP + 2 Cob(II)yrinate a,c diamide + [Reduced NADPH---hemoprotein reductase] <=> 2 Triphosphate + 2 Adenosyl cobyrinate a,c diamide + [Oxidized NADPH---hemoprotein reductase] (R12184, EC 2.5.1.17). Catalysed by cob(I)alamin adenosyltransferase: K6959_00150, K6959_02670.
2) Adenosyl cobyrinate a,c diamide => Adenosyl cobyrinate hexaamide. Adenosyl cobyrinate a,c diamide + 4 L-Glutamine + 4 ATP + 4 H2O <=> Adenosyl cobyrinate hexaamide + 4 L-Glutamate + 4 Orthophosphate + 4 ADP (R05225, EC 6.3.5.10). Catalysed by adenosylcobyric acid synthase: K6959_00130.
3) Adenosyl cobyrinate hexaamide => Adenosyl cobinamide. ATP + Adenosyl cobyrinate hexaamide + (R)-1-Aminopropan-2-ol <=> ADP + Orthophosphate + Adenosyl cobinamide (R07302, EC 6.3.1.10). Catalysed by adenosylcobinamide-phosphate synthase: cbiB (K6959_00115).
4) Adenosyl cobinamide => Adenosyl cobinamide phosphate. Reaction R05221 or R06558.
* Alternative to steps 3-4: Adenosyl cobyrinate hexaamide => Adenosyl cobinamide phosphate. Adenosyl cobyrinate hexaamide + D-1-Aminopropan-2-ol O-phosphate + ATP <=> Adenosyl cobinamide phosphate + ADP + Orthophosphate (R06529, EC 6.3.1.10). Catalysed by adenosylcobinamide-phosphate synthase: cbiB.
5) Adenosyl cobinamide phosphate => Adenosine-GDP-cobinamide. Reaction R05222.
6) New starting compound: Dimethylbenzimidazole => N1-(5-Phospho-alpha-D-ribosyl)-5,6-dimethylbenzimidazole. Nicotinate D-ribonucleotide + Dimethylbenzimidazole <=> Nicotinate + N1-(5-Phospho-alpha-D-ribosyl)-5,6-dimethylbenzimidazole + H+ (R04148, EC 2.4.2.21). Catalysed by nicotinate-nucleotide--dimethylbenzimidazole phosphoribosyltransferase: cobT (K6959_17655).
7) N1-(5-Phospho-alpha-D-ribosyl)-5,6-dimethylbenzimidazole => alpha-Ribazole. Reaction R04594.
8) Adenosine-GDP-cobinamide + alpha-Ribazole => Cobamide coenzyme. Reaction R05223.

Further reactions:
* Cob(I)yrinate a,c diamide => Adenosyl cobyrinate a,c diamide. Cob(I)yrinate a,c diamide + ATP <=> Adenosyl cobyrinate a,c diamide + Triphosphate (R05220, EC 2.5.1.17). Catalysed by cob(I)alamin adenosyltransferase: K6959_00150, K6959_02670.
* Uroporphyrinogen I => Coproporphyrinogen I. Uroporphyrinogen I <=> Coproporphyrinogen I + 4 CO2 (R04972, EC 4.1.1.37). Catalysed by uroporphyrinogen decarboxylase: hemE.
* Heme => Heme O. Heme + H2O + trans,trans-Farnesyl diphosphate <=> Heme O + Diphosphate (R07411, EC 2.5.1.141). Catalysed by heme o synthase: cyoE (K6959_03350), cyoE (K6959_05180).
* Heme O => Heme A. Heme O + H2O + 2 Acceptor <=> Heme A + 2 Reduced acceptor (R07412, EC 1.17.99.9). Catalysed by heme a synthase: K6959_05175.
* Cob(I)alamin => Cobamide coenzyme. ATP + Cob(I)alamin <=> Triphosphate + Cobamide coenzyme (R01492, EC 2.5.1.17). Catalysed by cob(I)alamin adenosyltransferase: K6959_00150, K6959_02670.
* Cobinamide => Adenosyl cobinamide. ATP + Cobinamide <=> Triphosphate + Adenosyl cobinamide (R07268, EC 2.5.1.17). Catalysed by cob(I)alamin adenosyltransferase: K6959_00150, K6959_02670.

This pathway is Porphyrin metabolism - Bacillus aquiflavi.
KEGG pathway baqu00860
Class: Metabolism > Metabolism of cofactors and vitamins

Porphyrins are a group of chemical compounds with the backbone ring structure consisting of four linked pyrrole units. Metal complexes of porphyrins, as well as those of corrinoids with the one-carbon shorter ring structure, play important biological roles. They include iron-containing heme, magnesium-containing chlorophyll, nickel-containing coenzyme F430 and cobalt-containing cobamide (such as vitamin B12 coenzyme) as shown in this map.

Modules complete in this genome:
* Heme biosynthesis, bacteria, glutamyl-tRNA => coproporphyrin III => heme (M00926)
